Clusters of the STRING functional association network
Organism: Acinetobacter nosocomialis

rRNA-binding: rplD, rplW, rplB, rpsS, rplP, rpmC
KR domain, and Short chain dehydrogenase: ARG16509.1, ARG16523.1, ARG17332.1, ARG17499.1, ARG17546.1, ARG17547.1, ARG17548.1, ARG17549.1, ARG17550.1, ARG18204.1
Mixed, incl. MaoC-like dehydratase domain, and Acyl-CoA dehydrogenase, N-terminal, bacteria: ARG17546.1, ARG17547.1, ARG17548.1, ARG17549.1, ARG17550.1
Short chain dehydrogenase, and KR domain: ARG16509.1, ARG16523.1, ARG17332.1, ARG17499.1, ARG18204.1
Fatty acid ligase activity, and Methyltransferase domain: ARG16965.1, ARG17366.1, ARG17367.1, ARG18837.1, ARG18596.1
Citrate cycle (TCA cycle), and Alanine, aspartate and glutamate metabolism: ppc, aceE, ARG15391.1, ARG15444.1, gabD, GltB, ARG15533.1, ARG15581.1, mdh, ARG15722.1, gltA, sdhC, sdhD, ARG15991.1, sdhB, ARG15994.1, ARG15995.1, lpdA, sucC, sucD, pckG, ARG16239.1, ARG16241.1, glnA, ARG16385.1, fumC, ARG16822.1, ARG18806.1, ARG16996.1, ARG16997.1, ARG17081.1, ARG17082.1, ARG17083.1, ARG17084.1, ARG17085.1, ARG17086.1, lipA-2, glcB, gcvH, ARG17785.1, ARG17802.1, glsA, mqo, gabD-2, acnA, ARG18332.1, maeA
Tricarboxylic acid cycle, and Malic enzyme activity: ARG15444.1, gabD, mdh, gltA, sdhC, sdhD, ARG15991.1, sdhB, sucC, sucD, ARG16239.1, ARG16241.1, ARG16385.1, fumC, ARG18806.1, glcB, ARG17802.1, mqo, gabD-2, acnA, ARG18332.1, maeA
Tricarboxylic acid cycle, and Malic enzyme activity: mdh, gltA, ARG16239.1, ARG16241.1, ARG16385.1, fumC, ARG18806.1, glcB, ARG17802.1, mqo, acnA, ARG18332.1, maeA
Malate metabolic process, and Fumarate hydratase activity: mdh, ARG16385.1, fumC, ARG18332.1, maeA
Aconitase, iron-sulfur domain, and Isocitrate dehydrogenase (NADP+) activity: gltA, ARG16239.1, ARG16241.1, ARG18806.1, acnA
Succinate dehydrogenase activity, and CoA-ligase: sdhC, sdhD, ARG15991.1, sdhB, sucC, sucD
Mixed, incl. Citrate cycle (TCA cycle), and Glutamate biosynthetic process: aceE, ARG15391.1, GltB, ARG15533.1, ARG15581.1, ARG15722.1, ARG15994.1, ARG15995.1, lpdA, glnA, ARG16822.1, ARG17081.1, ARG17082.1, ARG17083.1, ARG17084.1, ARG17085.1, ARG17086.1, lipA-2, gcvH, ARG17785.1, glsA
Lipoyl, and Oxidoreductase activity, acting on the aldehyde or oxo group of donors, disulfide as acceptor: aceE, ARG15391.1, ARG15722.1, ARG15994.1, ARG15995.1, lpdA, ARG17083.1, ARG17084.1, ARG17085.1, ARG17086.1, gcvH
Dihydrolipoyl dehydrogenase activity, and 2-oxo acid dehydrogenase, lipoyl-binding site: ARG15722.1, ARG15994.1, ARG15995.1, lpdA, gcvH
Oxidoreductase activity, acting on the CH-NH2 group of donors, NAD or NADP as acceptor: GltB, ARG15533.1, ARG15581.1, glnA, ARG17785.1
Propanoate metabolism, and NAD-binding of NADP-dependent 3-hydroxyisobutyrate dehydrogenase: ARG15142.1, ARG15143.1, ARG15144.1, ARG18670.1, ARG15164.1, ARG15165.1, prpB, ARG15168.1, acsA, ARG15494.1, accD, prpF, ARG16497.1, ARG16498.1, accB, accC, ARG16894.1, ARG16978.1, ARG18843.1, accA, ARG18201.1, ackA, ARG18331.1
acyl-CoA biosynthetic process, and Valine catabolic process: ARG15142.1, ARG15143.1, ARG15144.1, acsA, ARG15494.1, accD, ARG16497.1, ARG16498.1, accB, accC, ARG16894.1, ARG16978.1, ARG18843.1, accA, ARG18201.1, ackA, ARG18331.1
acyl-CoA biosynthetic process, and Biotin: acsA, ARG15494.1, accD, accB, accC, ARG16894.1, ARG16978.1, ARG18843.1, accA, ackA, ARG18331.1
acetyl-CoA metabolic process: acsA, ARG15494.1, ARG16894.1, ARG16978.1, ackA, ARG18331.1
acetyl-CoA carboxylase complex: accD, accB, accC, ARG18843.1, accA
Ribosome: rpsP, rpsJ, rpsC, rpsQ, rpsN, rpsH, rpsM, rpsK, rpsD, rpsI, rpsB, rpsF, rpsO
Valine catabolic process, and NAD-binding of NADP-dependent 3-hydroxyisobutyrate dehydrogenase: ARG15142.1, ARG15143.1, ARG15144.1, ARG16497.1, ARG16498.1, ARG18201.1
Ribosome: rpsP, rpsJ, rpsN, rpsK, rpsI, rpsB, rpsF, rpsO
Propionate metabolic process, and Isocitrate lyase family: ARG18670.1, ARG15164.1, ARG15165.1, prpB, prpF
Pentose phosphate pathway, and Phosphotransferase system (PTS): pgi, ARG15845.1, fbp, ARG16220.1, eno, rpiA, ARG16748.1, ARG16749.1, ARG16750.1, ARG16755.1, tal, ARG16963.1, ARG17207.1, pgk, tkt, ARG17676.1, ARG17978.1, prs, ARG18134.1, ARG18186.1, ARG18325.1, ARG18326.1, ARG18327.1, ARG18328.1, edd, ARG18401.1, tpiA, ARG18541.1, gpmI
Pentose phosphate pathway, and Phosphotransferase system (PTS): pgi, ARG15845.1, fbp, ARG16220.1, eno, rpiA, ARG16748.1, ARG16749.1, ARG16750.1, ARG16755.1, tal, ARG17207.1, pgk, tkt, ARG17676.1, ARG17978.1, prs, ARG18134.1, ARG18186.1, ARG18325.1, ARG18401.1, tpiA, ARG18541.1, gpmI
Pentose phosphate pathway, and Glycolysis: pgi, ARG15845.1, fbp, ARG16220.1, eno, rpiA, ARG16755.1, tal, ARG17207.1, pgk, tkt, ARG17676.1, ARG17978.1, prs, ARG18134.1, ARG18325.1, tpiA, ARG18541.1, gpmI
Glycolysis, and Glyceraldehyde 3-phosphate dehydrogenase, active site: pgi, fbp, ARG16220.1, eno, tal, ARG17207.1, pgk, tkt, ARG17676.1, ARG18325.1, tpiA, gpmI
Glyceraldehyde 3-phosphate dehydrogenase, active site, and Glycolysis: ARG16220.1, ARG17207.1, pgk, ARG17676.1, tpiA
Pentose-phosphate shunt, non-oxidative branch, and Phosphomannomutase activity: rpiA, ARG17978.1, prs, ARG18134.1, ARG18541.1
Phosphotransferase system (PTS): ARG16748.1, ARG16749.1, ARG16750.1, ARG18186.1, ARG18401.1
D-gluconate metabolic process, and Citrate transporter: ARG16963.1, ARG18326.1, ARG18327.1, ARG18328.1, edd
Mixed, incl. Oxidative phosphorylation, and Sodium:proton antiporter activity: ARG18677.1, ARG15223.1, ARG15848.1, ARG16249.1, ARG16434.1, ARG16435.1, ARG16436.1, ARG16437.1, ARG16438.1, ARG18783.1, ARG16726.1, ARG16727.1, cydX, ARG16729.1, cyoA, cyoB, cyoC, ARG17002.1, cyoE, ARG17157.1, ARG17312.1, ARG17313.1, ARG18014.1, apbC, ARG18885.1, ARG18085.1, nuoN, ARG18088.1, ARG18089.1, nuoK, ARG18091.1, nuoI, nuoH, ARG18094.1, ARG18095.1, nuoE, nuoC, nuoB, ARG18886.1, ARG18184.1, B7L44_18905, ARG18458.1, ARG18459.1, ARG18461.1, ARG18462.1, ARG18463.1, ARG18464.1, ARG18465.1, ARG18466.1, ARG18467.1, ARG18468.1
Oxidative phosphorylation, and Sodium:proton antiporter activity: ARG18677.1, ARG15223.1, ARG16249.1, ARG18783.1, ARG16726.1, ARG16727.1, cydX, ARG16729.1, cyoA, cyoB, cyoC, ARG17002.1, cyoE, ARG17157.1, ARG17312.1, ARG17313.1, ARG18014.1, apbC, ARG18885.1, ARG18085.1, nuoN, ARG18088.1, ARG18089.1, nuoK, ARG18091.1, nuoI, nuoH, ARG18094.1, ARG18095.1, nuoE, nuoC, nuoB, ARG18886.1, ARG18184.1, B7L44_18905, ARG18458.1, ARG18459.1, ARG18461.1, ARG18462.1, ARG18463.1, ARG18464.1, ARG18465.1, ARG18466.1, ARG18467.1, ARG18468.1
Oxidative phosphorylation, and Peptidase M16 inactive domain: ARG16249.1, ARG18783.1, ARG16726.1, ARG16727.1, cydX, ARG16729.1, cyoA, cyoB, cyoC, ARG17002.1, cyoE, ARG17157.1, ARG17312.1, ARG17313.1, ARG18014.1, ARG18885.1, ARG18085.1, nuoN, ARG18088.1, ARG18089.1, nuoK, ARG18091.1, nuoI, nuoH, ARG18094.1, ARG18095.1, nuoE, nuoC, nuoB, ARG18886.1
Oxidoreduction-driven active transmembrane transporter activity, and Ubiquinone: ARG16249.1, cyoA, cyoB, cyoC, ARG17002.1, cyoE, ARG17157.1, ARG18014.1, nuoN, ARG18088.1, ARG18089.1, nuoK, ARG18091.1, nuoI, nuoH, ARG18094.1, ARG18095.1, nuoE, nuoC, nuoB, ARG18886.1
Quinone, and Respiratory chain complex I: ARG16249.1, ARG17157.1, ARG18014.1, nuoN, ARG18088.1, ARG18089.1, nuoK, ARG18091.1, nuoI, nuoH, ARG18094.1, ARG18095.1, nuoE, nuoC, nuoB, ARG18886.1
Quinone: nuoN, ARG18088.1, nuoK, ARG18091.1, nuoI, ARG18094.1, ARG18095.1, nuoE, nuoB, ARG18886.1
Oxidoreductase activity, acting on a heme group of donors: cyoA, cyoB, cyoC, ARG17002.1, cyoE
Cytochrome complex: ARG16726.1, ARG16727.1, cydX, ARG17312.1, ARG17313.1
